# beta-Alanine metabolism - Anopheles funestus (African malaria mosquito)
KEGG pathway afun00410
Organism: Anopheles funestus (African malaria mosquito) (Eukaryotes > Animals > Insects > Diptera)
Derived from the reference map by orthology, which does not show that the pathway is active here.
Class: Metabolism > Metabolism of other amino acids

Malonate semialdehyde pathway, propanoyl-CoA => acetyl-CoA (module M00013, complete in this genome)
Step 1: Propanoyl-CoA <=> Propenoyl-CoA. Electron-transferring flavoprotein + Propanoyl-CoA <=> Reduced electron-transferring flavoprotein + Propenoyl-CoA (R04432, EC 1.3.8.1). Catalysed by butyryl-CoA dehydrogenase: Arc42 (125761232), 125763760. Alternatively: Propanoyl-CoA + Oxygen <=> Propenoyl-CoA + Hydrogen peroxide (R12356, EC 1.3.3.6). Catalysed by acyl-CoA oxidase: 125766203, Acox3 (125766228), 125767963, 125767964, 125770015.
Step 2: Propenoyl-CoA <=> 3-Hydroxypropionyl-CoA. 3-Hydroxypropionyl-CoA <=> Propenoyl-CoA + H2O (R03045, EC 4.2.1.17). Catalysed by enoyl-CoA hydratase: Echs1 (125770248); enoyl-CoA hydratase / long-chain 3-hydroxyacyl-CoA dehydrogenase: Mtpalpha (125761799).
Step 3: 3-Hydroxypropionyl-CoA <=> 3-Hydroxypropanoate. 3-Hydroxypropanoate + CoA <=> 3-Hydroxypropionyl-CoA + H2O (R03158, EC 3.1.2.4). Catalysed by 3-hydroxyisobutyryl-CoA hydrolase: Hibch (125760567).
Step 4: 3-Hydroxypropanoate <=> 3-Oxopropanoate. 3-Hydroxypropanoate + NAD+ <=> 3-Oxopropanoate + NADH + H+ (R01608, EC 1.1.1.59). Catalysed by 3-hydroxyisobutyrate/3-hydroxypropionate dehydrogenase: 125772222.
Step 5: 3-Oxopropanoate => Acetyl-CoA. 3-Oxopropanoate + CoA + NAD+ <=> Acetyl-CoA + CO2 + NADH + H+ (R00705, EC 1.2.1.18, 1.2.1.27). Catalysed by malonate-semialdehyde dehydrogenase (acetylating) / methylmalonate-semialdehyde dehydrogenase: 125765039. Alternatively: 3-Oxopropanoate + CoA + NADP+ <=> Acetyl-CoA + CO2 + NADPH + H+ (R00706, EC 1.2.1.18). Catalysed by malonate-semialdehyde dehydrogenase (acetylating) / methylmalonate-semialdehyde dehydrogenase: 125765039.

Pyrimidine degradation, uracil => beta-alanine, thymine => 3-aminoisobutanoate (module M00046, complete in this genome)
Step 1: Uracil <=> 5,6-Dihydrouracil. 5,6-Dihydrouracil + NADP+ <=> Uracil + NADPH + H+ (R00978, EC 1.3.1.2). Catalysed by dihydropyrimidine dehydrogenase (NADP+): su(r) (125768230).
Step 2: 5,6-Dihydrouracil <=> 3-Ureidopropionate. 5,6-Dihydrouracil + H2O <=> 3-Ureidopropionate (R02269, EC 3.5.2.2). Catalysed by dihydropyrimidinase: CRMP (125763273).
Step 3: 3-Ureidopropionate <=> beta-Alanine. 3-Ureidopropionate + H2O <=> beta-Alanine + CO2 + Ammonia (R00905, EC 3.5.1.6). Catalysed by beta-ureidopropionase: 125764257.
Step 4: New starting compound: Thymine => (R)-5,6-Dihydrothymine. (R)-5,6-Dihydrothymine + NADP+ <=> Thymine + NADPH + H+ (R01415, EC 1.3.1.2). Catalysed by dihydropyrimidine dehydrogenase (NADP+): su(r).
Step 5: (R)-5,6-Dihydrothymine => (R)-3-Ureidoisobutyrate. (R)-5,6-Dihydrothymine + H2O <=> (R)-3-Ureidoisobutyrate (R03055, EC 3.5.2.2). Catalysed by dihydropyrimidinase: CRMP.
Step 6: (R)-3-Ureidoisobutyrate => (R)-3-Amino-2-methylpropanoate. (R)-3-Ureidoisobutyrate + H2O <=> (R)-3-Amino-2-methylpropanoate + CO2 + Ammonia (R04666, EC 3.5.1.6). Catalysed by beta-ureidopropionase: 125764257.

Further reactions
  beta-Alanine <=> 3-Oxopropanoate. beta-Alanine + 2-Oxoglutarate <=> 3-Oxopropanoate + L-Glutamate (R00908, EC 2.6.1.19). Catalysed by 4-aminobutyrate aminotransferase / (S)-3-amino-2-methylpropionate transaminase: Gabat (125767649).
  Carnosine => beta-Alanine + L-Histidine. Carnosine + H2O <=> beta-Alanine + L-Histidine (R01166, EC 3.4.13.18). Catalysed by cytosolic nonspecific dipeptidase: Cndp2 (125768687).
  L-Aspartate => beta-Alanine. L-Aspartate <=> beta-Alanine + CO2 (R00489, EC 4.1.1.11, 4.1.1.15). Catalysed by glutamate decarboxylase: Gad1 (125771468); sulfinoalanine decarboxylase / aspartate 1-decarboxylase: black (125761758), 125765035.
  Spermine => Spermidine + 3-Aminopropanal. Spermine + Oxygen + H2O <=> Spermidine + 3-Aminopropanal + Hydrogen peroxide (R09076, EC 1.5.3.16). Catalysed by spermine oxidase: 125768596.
  3-Aminopropanal => beta-Alanine. 3-Aminopropanal + NAD+ + H2O <=> beta-Alanine + NADH + H+ (R00904, EC 1.2.1.3, 1.2.1.5). Catalysed by aldehyde dehydrogenase (NAD+): 125761710, Aldh (125762067), 125766128; aldehyde dehydrogenase (NAD(P)+): Aldh-III (125768851); aldehyde dehydrogenase family 7 member A1: Aldh7A1 (125772824).
  4-Aminobutyraldehyde => 4-Aminobutanoate. 4-Aminobutyraldehyde + NAD+ + H2O <=> 4-Aminobutanoate + NADH + H+ (R02549, EC 1.2.1.3). Catalysed by aldehyde dehydrogenase (NAD+): 125761710, Aldh, 125766128; aldehyde dehydrogenase family 7 member A1: Aldh7A1.

Modules complete in this genome
  Pyrimidine degradation, uracil => beta-alanine, thymine => 3-aminoisobutanoate (M00046)
  Malonate semialdehyde pathway, propanoyl-CoA => acetyl-CoA (M00013)
